Aromatic Compound degradation in Nitrospiraceae bacterium
Subsystem of Nitrospiraceae bacterium isolate NOB02 (Dengtongchu/Genome-metabolic-model), a genome-scale metabolic model of Nitrospiraceae bacterium. It holds 9 reactions and 1 gene.
The model file names no subsystems; reactions are grouped by the subsystem or pathway that their identifiers have in BiGG, VMH, KEGG or MetaCyc, so a group may be only a fragment of its pathway.

1. Benzyl alcohol dehydrogenase, EC 1.1.1.1, 1.1.1.21, 1.1.1.90
   Benzyl alcohol + NAD+ <-> Benzaldehyde + H+ + NADH  (cytosol)

2. Benzaldehyde dehydrogenase, EC 1.2.1.28, 1.2.1.29
   Benzaldehyde + H2O + NAD+ <-> Benzoate + 2 H+ + NADH  (cytosol)
   Genes: MEX5281178_1

3. Benzylsuccinate synthase, EC 4.1.99.11
   Fumarate + Toluene <-> Benzylsuccinate  (cytosol)

4. Benzylsuccinate CoA-transferase, EC 2.8.3.15
   Benzylsuccinate + Succinyl-CoA <-> Benzylsuccinyl-CoA + Succinate  (cytosol)

5. Benzylsuccinyl-CoA dehydrogenase
   Benzylsuccinyl-CoA + FAD <-> FADH2 + E-Phenylitaconyl-CoA  (cytosol)

6. Phenylitaconyl-CoA hydratase, EC 4.2.1.-
   H2O + E-Phenylitaconyl-CoA <-> (Hydroxymethylphenyl)succinyl-CoA  (cytosol)

7. 2-[hydroxy(phenyl)methyl]-succinyl-CoA dehydrogenase
   (Hydroxymethylphenyl)succinyl-CoA + NAD+ <-> H+ + NADH + O-Succinylbenzoyl-CoA  (cytosol)

8. P-cresol methylhydroxylase / 4-hydroxybenzyl alcohol dehydrogenase(membrane bound, enzyme)
   4-Hydroxy-benzyl alcohol [periplasm] + Menaquinone 8 [cytosol] -> 4-Hydroxybenzaldehyde [periplasm] + Menaquinol 8 [cytosol]

9. 4-hydroxybenzaldehyde dehydrogenase, EC 1.2.1.28, 1.2.1.64
   4-Hydroxybenzaldehyde + H2O + NAD+ <-> 4-Hydroxybenzoate + 2 H+ + NADH  (cytosol)
   Genes: MEX5281178_1